A KEGG organism pathway
Organism: Nipponia nippon (crested ibis) (Eukaryotes > Animals > Birds > other Neoaves)
Genes are placed on KEGG's reference pathway by orthology. The organism may not use every step.

[Interactions and regulation (reference wiring, genes placed by orthology)]
- CBLIF binds Cyanocobalamin/Methylcobalamin/Cobamide coenzyme.
- TCN2 binds Cyanocobalamin/Methylcobalamin/Cobamide coenzyme.
- TCN2 dissociates from Cyanocobalamin/Methylcobalamin/Cobamide coenzyme.
- Hydroxocobalamin/Cyanocobalamin/Methylcobalamin activates MMACHC by binding.

[Genes]
- CBLIF (104009293): gastric intrinsic factor [K14615]
- TCN2 (104010600): transcobalamin-2 [K14619]
- LMBRD1 (104022042): probable lysosomal cobalamin transporter [K14617]
- ABCD4 (104020986): ATP-binding cassette sub-family [K05678; EC 7.6.2.8]
- member: 3 [K05678; EC 7.6.2.8]
- (ALD),: member 2 [EC:7.6.2.4]
- MMACHC (104015417): methylmalonic aciduria and homocystinuria type [K14618; EC 1.16.1.6, 2.5.1.151]

This pathway is Cobalamin transport and metabolism - Nipponia nippon (crested ibis).
KEGG pathway nni04980
Class: Organismal Systems > Digestive system
